Pvulpinum (Penicillium-GEMs): Propanoate metabolism
Organism: Penicillium vulpinum
3 reactions and 2 genes.
The model file names no subsystems; reactions are grouped by the subsystem or pathway that their identifiers have in BiGG, VMH, KEGG or MetaCyc, so a group may be only a fragment of its pathway.

- 1-aminocyclopropane-1-carboxylate + H2O => ammonium + 2-oxobutanoate in the CCO-CYTOSOL. no name _4.1.99.4-RXN, encoded by PENSP8T00000007849.
- (S)-methylmalonyl-CoA + H+ <=> propanoyl-CoA + CO2 in the CCO-CYTOSOL. no name ENZRXN-19955, encoded by PENSP8T00000002203.
- glycerone phosphate => methylglyoxal + phosphate in the CCO-CYTOSOL. no name METHGLYSYN-ENZRXN, no gene assigned.

Genes: PENSP8T00000007849, PENSP8T00000002203